Glycine biosynthesis in Siphonobacter aquaeclarae

Class: Amino-acid biosynthesis. Proteins placed by automatic annotation (unreviewed entries).

Sub-pathway: glycine from L-serine
Step 1 of 1: glycine hydroxymethyltransferase (EC 2.1.2.1). Genes: glyA (SAMN04488090_1486, A0A1G9M7M6)
  (6R)-5,10-methylene-5,6,7,8-tetrahydrofolate + glycine + H2O = (6S)-5,6,7,8-tetrahydrofolate + L-serine [RHEA:15481]
